# Purine metabolism - Dehalogenimonas lykanthroporepellens
KEGG pathway dly00230
Organism: Dehalogenimonas lykanthroporepellens (Prokaryotes > Bacteria > Chloroflexota > Dehalogenimonas)
Derived from the reference map by orthology, which does not show that the pathway is active here.
Class: Metabolism > Nucleotide metabolism

## Guanine ribonucleotide biosynthesis, IMP => GDP,GTP (module M00050, complete in this genome)
Step 1: IMP => Xanthosine 5'-phosphate. IMP + NAD+ + H2O <=> Xanthosine 5'-phosphate + NADH + H+ (R01130, EC 1.1.1.205). Catalysed by IMP dehydrogenase: Dehly_0137.
Step 2: Xanthosine 5'-phosphate => GMP. ATP + Xanthosine 5'-phosphate + Ammonia <=> AMP + Diphosphate + GMP (R01230, EC 6.3.5.2). Catalysed by GMP synthase (glutamine-hydrolysing): Dehly_0662. Alternatively: ATP + Xanthosine 5'-phosphate + L-Glutamine + H2O <=> AMP + Diphosphate + GMP + L-Glutamate (R01231, EC 6.3.5.2). Catalysed by GMP synthase (glutamine-hydrolysing): Dehly_0662.
Step 3: GMP <=> GDP. ATP + GMP <=> ADP + GDP (R00332, EC 2.7.4.8). Catalysed by guanylate kinase: Dehly_0085.
Step 4: GDP <=> GTP. ATP + GDP <=> ADP + GTP (R00330, EC 2.7.4.6). Catalysed by nucleoside-diphosphate kinase: Dehly_1125.

## Adenine ribonucleotide biosynthesis, IMP => ADP,ATP (module M00049, complete in this genome)
Step 1: IMP => N6-(1,2-Dicarboxyethyl)-AMP. GTP + IMP + L-Aspartate <=> GDP + Orthophosphate + N6-(1,2-Dicarboxyethyl)-AMP (R01135, EC 6.3.4.4). Catalysed by adenylosuccinate synthase: Dehly_0529.
Step 2: N6-(1,2-Dicarboxyethyl)-AMP => AMP. N6-(1,2-Dicarboxyethyl)-AMP <=> Fumarate + AMP (R01083, EC 4.3.2.2). Catalysed by adenylosuccinate lyase: Dehly_0658.
Step 3: AMP <=> ADP. ATP + AMP <=> 2 ADP (R00127, EC 2.7.4.3). Catalysed by adenylate kinase: Dehly_0288, Dehly_1076.
Step 4: ADP <=> ATP. ATP + NDP <=> ADP + Nucleoside triphosphate (R00331, EC 2.7.4.6). Catalysed by nucleoside-diphosphate kinase: Dehly_1125.

## De novo purine biosynthesis, PRPP + glutamine => IMP (module M00048, partly present)
Step 1: 5-Phospho-alpha-D-ribose 1-diphosphate + L-Glutamine => 5-Phosphoribosylamine. 5-Phosphoribosylamine + Diphosphate + L-Glutamate <=> L-Glutamine + 5-Phospho-alpha-D-ribose 1-diphosphate + H2O (R01072, EC 2.4.2.14). Catalysed by amidophosphoribosyltransferase: Dehly_0397, Dehly_1631.
Step 2: 5-Phosphoribosylamine => 5'-Phosphoribosylglycinamide. ATP + 5-Phosphoribosylamine + Glycine <=> ADP + Orthophosphate + 5'-Phosphoribosylglycinamide (R04144, EC 6.3.4.13). Catalysed by phosphoribosylamine---glycine ligase: Dehly_0660.
Step 3: 5'-Phosphoribosylglycinamide => 5'-Phosphoribosyl-N-formylglycinamide. 10-Formyltetrahydrofolate + 5'-Phosphoribosylglycinamide <=> Tetrahydrofolate + 5'-Phosphoribosyl-N-formylglycinamide (R04325, EC 2.1.2.2). Catalysed by phosphoribosylglycinamide formyltransferase 1: Dehly_0686.
Step 4: 5'-Phosphoribosyl-N-formylglycinamide => 2-(Formamido)-N1-(5'-phosphoribosyl)acetamidine. ATP + 5'-Phosphoribosyl-N-formylglycinamide + L-Glutamine + H2O <=> ADP + Orthophosphate + 2-(Formamido)-N1-(5'-phosphoribosyl)acetamidine + L-Glutamate (R04463, EC 6.3.5.3). Catalysed by phosphoribosylformylglycinamidine synthase subunit PurQ / glutaminase: Dehly_1201; phosphoribosylformylglycinamidine synthase subunit PurSL: Dehly_1202.
Step 5: 2-(Formamido)-N1-(5'-phosphoribosyl)acetamidine => Aminoimidazole ribotide. Reaction R04208. No gene is listed for this step.
Step 6: Aminoimidazole ribotide => 5-Carboxyamino-1-(5-phospho-D-ribosyl)imidazole. Reaction R07404. No gene is listed for this step.
Step 7: 5-Carboxyamino-1-(5-phospho-D-ribosyl)imidazole <=> 1-(5-Phospho-D-ribosyl)-5-amino-4-imidazolecarboxylate (R07405, EC 5.4.99.18). Catalysed by 5-(carboxyamino)imidazole ribonucleotide mutase: Dehly_0659.
Step 8: 1-(5-Phospho-D-ribosyl)-5-amino-4-imidazolecarboxylate <=> 1-(5'-Phosphoribosyl)-5-amino-4-(N-succinocarboxamide)-imidazole. ATP + 1-(5-Phospho-D-ribosyl)-5-amino-4-imidazolecarboxylate + L-Aspartate <=> ADP + Orthophosphate + 1-(5'-Phosphoribosyl)-5-amino-4-(N-succinocarboxamide)-imidazole (R04591, EC 6.3.2.6). Catalysed by phosphoribosylaminoimidazole-succinocarboxamide synthase: Dehly_0657.
Step 9: 1-(5'-Phosphoribosyl)-5-amino-4-(N-succinocarboxamide)-imidazole <=> 1-(5'-Phosphoribosyl)-5-amino-4-imidazolecarboxamide. 1-(5'-Phosphoribosyl)-5-amino-4-(N-succinocarboxamide)-imidazole <=> Fumarate + 1-(5'-Phosphoribosyl)-5-amino-4-imidazolecarboxamide (R04559, EC 4.3.2.2). Catalysed by adenylosuccinate lyase: Dehly_0658.
Step 10: 1-(5'-Phosphoribosyl)-5-amino-4-imidazolecarboxamide => 1-(5'-Phosphoribosyl)-5-formamido-4-imidazolecarboxamide. 10-Formyltetrahydrofolate + 1-(5'-Phosphoribosyl)-5-amino-4-imidazolecarboxamide <=> Tetrahydrofolate + 1-(5'-Phosphoribosyl)-5-formamido-4-imidazolecarboxamide (R04560, EC 2.1.2.3). Catalysed by phosphoribosylaminoimidazolecarboxamide formyltransferase / IMP cyclohydrolase: Dehly_1425.
Step 11: 1-(5'-Phosphoribosyl)-5-formamido-4-imidazolecarboxamide <=> IMP. IMP + H2O <=> 1-(5'-Phosphoribosyl)-5-formamido-4-imidazolecarboxamide (R01127, EC 3.5.4.10). Catalysed by phosphoribosylaminoimidazolecarboxamide formyltransferase / IMP cyclohydrolase: Dehly_1425.

## Deoxyribonucleotide biosynthesis, ADP/GDP/CDP/UDP => dATP/dGTP/dCTP/dUTP (module M00053, partly present)
Step 1: ADP => dADP. dADP + Thioredoxin disulfide + H2O <=> Thioredoxin + ADP (R02017, EC 1.17.4.1). Catalysed by ribonucleoside-diphosphate reductase alpha chain: Dehly_0719, Dehly_1284.
Step 2: dADP <=> dATP. ATP + dADP <=> ADP + dATP (R01137, EC 2.7.4.6). Catalysed by nucleoside-diphosphate kinase: Dehly_1125.
Step 3: New starting compound: GDP => dGDP. dGDP + Thioredoxin disulfide + H2O <=> GDP + Thioredoxin (R02019, EC 1.17.4.1). Catalysed by ribonucleoside-diphosphate reductase alpha chain: Dehly_0719, Dehly_1284.
Step 4: dGDP <=> dGTP. ATP + dGDP <=> ADP + dGTP (R01857, EC 2.7.4.6). Catalysed by nucleoside-diphosphate kinase: Dehly_1125.
Step 5: New starting compound: CDP => dCDP. dCDP + Thioredoxin disulfide + H2O <=> Thioredoxin + CDP (R02024, EC 1.17.4.1). Catalysed by ribonucleoside-diphosphate reductase alpha chain: Dehly_0719, Dehly_1284.
Step 6: dCDP => dCTP. ATP + dCDP <=> ADP + dCTP (R02326, EC 2.7.4.6). Catalysed by nucleoside-diphosphate kinase: Dehly_1125.
Step 7: New starting compound: UDP => dUDP. dUDP + Thioredoxin disulfide + H2O <=> Thioredoxin + UDP (R02018, EC 1.17.4.1). Catalysed by ribonucleoside-diphosphate reductase alpha chain: Dehly_0719, Dehly_1284.
Step 8: dUDP => dUTP. ATP + dUDP <=> ADP + dUTP (R02331, EC 2.7.4.6). Catalysed by nucleoside-diphosphate kinase: Dehly_1125.

## Further reactions
IMP => Inosine. IMP + H2O <=> Inosine + Orthophosphate (R01126, EC 3.1.3.5). Catalysed by 5'/3'-nucleotidase: Dehly_0615.
AMP => Adenosine. AMP + H2O <=> Adenosine + Orthophosphate (R00183, EC 3.1.3.5). Catalysed by 5'/3'-nucleotidase: Dehly_0615.
GMP => Guanosine. GMP + H2O <=> Guanosine + Orthophosphate (R01227, EC 3.1.3.5). Catalysed by 5'/3'-nucleotidase: Dehly_0615.
D-Ribose 5-phosphate => 5-Phospho-alpha-D-ribose 1-diphosphate. ATP + D-Ribose 5-phosphate <=> AMP + 5-Phospho-alpha-D-ribose 1-diphosphate (R01049, EC 2.7.6.1). Catalysed by ribose-phosphate pyrophosphokinase: Dehly_1132.
Adenine => Hypoxanthine. Adenine + H2O <=> Hypoxanthine + Ammonia (R01244, EC 3.5.4.2). Catalysed by adenine deaminase: Dehly_0776.
Hypoxanthine => IMP. IMP + Diphosphate <=> Hypoxanthine + 5-Phospho-alpha-D-ribose 1-diphosphate (R01132, EC 2.4.2.8). Catalysed by hypoxanthine phosphoribosyltransferase: Dehly_0777.
dAMP <=> dADP. ATP + dAMP <=> ADP + dADP (R01547, EC 2.7.4.3). Catalysed by adenylate kinase: Dehly_0288, Dehly_1076.
dAMP <=> Deoxyadenosine. dAMP + H2O <=> Deoxyadenosine + Orthophosphate (R02088, EC 3.1.3.5). Catalysed by 5'/3'-nucleotidase: Dehly_0615.
Xanthine => Xanthosine 5'-phosphate. Xanthosine 5'-phosphate + Diphosphate <=> Xanthine + 5-Phospho-alpha-D-ribose 1-diphosphate (R02142, EC 2.4.2.8). Catalysed by hypoxanthine phosphoribosyltransferase: Dehly_0777.
Xanthosine 5'-phosphate => Xanthosine. Xanthosine 5'-phosphate + H2O <=> Xanthosine + Orthophosphate (R02719, EC 3.1.3.5). Catalysed by 5'/3'-nucleotidase: Dehly_0615.
ADP => P1,P4-Bis(5'-adenosyl)tetraphosphate. ADP + ATP <=> Orthophosphate + P1,P4-Bis(5'-adenosyl)tetraphosphate (R00126, EC 2.7.7.53). Catalysed by ATP adenylyltransferase: Dehly_0144.
ATP => AMP. ATP + H2O <=> AMP + Diphosphate (R00087, EC 3.6.1.9). Catalysed by nucleoside triphosphate diphosphatase: Dehly_0046.
Guanine => GMP. GMP + Diphosphate <=> Guanine + 5-Phospho-alpha-D-ribose 1-diphosphate (R01229, EC 2.4.2.8). Catalysed by hypoxanthine phosphoribosyltransferase: Dehly_0777.
dGTP => dGMP. dGTP + H2O <=> dGMP + Diphosphate (R01855, EC 3.6.1.-). Catalysed by XTP/dITP diphosphohydrolase: Dehly_1004.
dGMP <=> Deoxyguanosine. dGMP + H2O <=> Deoxyguanosine + Orthophosphate (R01968, EC 3.1.3.5). Catalysed by 5'/3'-nucleotidase: Dehly_0615.
dGMP <=> dGDP. ATP + dGMP <=> ADP + dGDP (R02090, EC 2.7.4.8). Catalysed by guanylate kinase: Dehly_0085.
N6-Succino-2-amino-2'-deoxyadenylate => dZMP. N6-Succino-2-amino-2'-deoxyadenylate <=> dZMP + Fumarate (R12851, EC 4.3.2.2). Catalysed by adenylosuccinate lyase: Dehly_0658.
dZMP => dZDP. dZMP + ATP <=> dZDP + ADP (R12852, EC 2.7.4.8). Catalysed by guanylate kinase: Dehly_0085.
dZDP => dZTP. dZDP + ATP <=> dZTP + ADP (R12853, EC 2.7.4.6). Catalysed by nucleoside-diphosphate kinase: Dehly_1125.
dGTP => Deoxyguanosine. dGTP + H2O <=> Deoxyguanosine + Triphosphate (R01856, EC 3.1.5.1). Catalysed by dGTPase: Dehly_0316, Dehly_0791.
GTP => GMP. GTP + H2O <=> GMP + Diphosphate (R00426, EC 3.6.1.9). Catalysed by nucleoside triphosphate diphosphatase: Dehly_0046.
GTP => Guanosine 3'-diphosphate 5'-triphosphate. ATP + GTP <=> AMP + Guanosine 3'-diphosphate 5'-triphosphate (R00429, EC 2.7.6.5). Catalysed by GTP diphosphokinase / guanosine-3',5'-bis(diphosphate) 3'-diphosphatase: Dehly_1359.
Guanosine 3',5'-bis(diphosphate) <=> GDP. Guanosine 3',5'-bis(diphosphate) + H2O <=> GDP + Diphosphate (R00336, EC 3.1.7.2). Catalysed by GTP diphosphokinase / guanosine-3',5'-bis(diphosphate) 3'-diphosphatase: Dehly_1359.
IDP <=> ITP. ATP + IDP <=> ADP + ITP (R00722, EC 2.7.4.6). Catalysed by nucleoside-diphosphate kinase: Dehly_1125.
ITP => IMP. ITP + H2O <=> IMP + Diphosphate (R00720, EC 3.6.1.66). Catalysed by XTP/dITP diphosphohydrolase: Dehly_1004; nucleoside triphosphate diphosphatase: Dehly_0046.
ADP-ribose => D-Ribose 5-phosphate. ADP-ribose + H2O <=> AMP + D-Ribose 5-phosphate (R01054, EC 3.6.1.13, 3.6.1.-). Catalysed by ADP-ribose diphosphatase: Dehly_0365.
XTP => Xanthosine 5'-phosphate. XTP + H2O <=> Xanthosine 5'-phosphate + Diphosphate (R02720, EC 3.6.1.66). Catalysed by XTP/dITP diphosphohydrolase: Dehly_1004.
dIDP <=> dITP. ATP + dIDP <=> ADP + dITP (R03530, EC 2.7.4.6). Catalysed by nucleoside-diphosphate kinase: Dehly_1125.
dITP => 2'-Deoxyinosine 5'-phosphate. dITP + H2O <=> 2'-Deoxyinosine 5'-phosphate + Diphosphate (R03531, EC 3.6.1.66). Catalysed by XTP/dITP diphosphohydrolase: Dehly_1004.
2',3'-Cyclic AMP => 3'-AMP. 2',3'-Cyclic AMP + H2O <=> 3'-AMP (R03537, EC 3.1.4.16). Catalysed by 2',3'-cyclic-nucleotide 2'-phosphodiesterase: Dehly_0010.
3'-AMP => Adenosine. 3'-AMP + H2O <=> Adenosine + Orthophosphate (R01562, EC 3.1.3.6). Catalysed by 5'/3'-nucleotidase: Dehly_0615.
2',3'-Cyclic GMP => Guanosine 3'-phosphate. 2',3'-Cyclic GMP + H2O <=> Guanosine 3'-phosphate (R05135, EC 3.1.4.16). Catalysed by 2',3'-cyclic-nucleotide 2'-phosphodiesterase: Dehly_0010.
Guanosine 3'-phosphate => Guanosine. Guanosine 3'-phosphate + H2O <=> Guanosine + Orthophosphate (R02148, EC 3.1.3.6). Catalysed by 5'/3'-nucleotidase: Dehly_0615.
Adenylyl sulfate => P1,P4-Bis(5'-adenosyl)tetraphosphate. Adenylyl sulfate + ATP <=> Sulfate + P1,P4-Bis(5'-adenosyl)tetraphosphate (R01618, EC 2.7.7.53). Catalysed by ATP adenylyltransferase: Dehly_0144.

## Modules complete in this genome
Adenine ribonucleotide biosynthesis, IMP => ADP,ATP (M00049)
Guanine ribonucleotide biosynthesis, IMP => GDP,GTP (M00050)
PRPP biosynthesis, ribose-5P => PRPP (M00005)
